Arginine and proline metabolism in Micromonospora echinospora DSM 43816
Subsystem of EMBL GEMs Micromonospora echinospora DSM 43816, a genome-scale metabolic model of Micromonospora echinospora DSM 43816. It holds 38 reactions and 40 genes.
The model file names no subsystems; reactions are grouped by the subsystem or pathway that their identifiers have in BiGG, VMH, KEGG or MetaCyc, so a group may be only a fragment of its pathway.

- N2-Acetyl-L-ornithine + H2O → Acetate + Ornithine in the cytosol. Acetylornithine deacetylase (EC 3.5.1.16), encoded by WP_088984702.1.
- Carbamoyl phosphate + Ornithine ⇌ L-Citrulline + H+ + Phosphate in the cytosol. Ornithine carbamoyltransferase (EC 2.1.3.3), encoded by WP_088984867.1 or WP_088984913.1.
- L-Aspartate + ATP + L-Citrulline → AMP + N(omega)-(L-Arginino)succinate + H+ + Diphosphate in the cytosol. Argininosuccinate synthase (EC 6.3.4.5), encoded by WP_088984911.1.
- N(omega)-(L-Arginino)succinate ⇌ L-Arginine + Fumarate in the cytosol. Argininosuccinate lyase (EC 4.3.2.1), encoded by WP_088984540.1 or WP_088984910.1.
- L-Arginine + H+ → Agmatine + CO2 in the cytosol. Arginine decarboxylase (EC 4.1.1.19), no gene assigned.
- Agmatine + H2O → Putrescine + Urea in the cytosol. Agmatinase (EC 3.5.3.11), encoded by WP_088984541.1.
- 2-Oxoglutarate + Putrescine → 4-Aminobutanal + L-Glutamate in the cytosol. Putrescine Transaminase (EC 2.6.1.82), encoded by WP_088985784.1.
- 4-Aminobutanal + H2O + NAD+ → 4-Aminobutanoate + 2 H+ + NADH in the cytosol. Aminobutyraldehyde dehydrogenase (EC 1.2.1.3), encoded by WP_088980723.1.
- 4-Aminobutanoate + 2-Oxoglutarate → L-Glutamate + Succinic semialdehyde in the cytosol. 4-aminobutyrate transaminase (EC 2.6.1.19), encoded by WP_088983361.1.
- Acetyl-CoA + L-Glutamate → N-Acetyl-L-glutamate + CoA + H+ in the cytosol. N-acetylglutamate synthase (EC 2.3.1.1), encoded by WP_088980653.1 or WP_088984916.1.
- N-Acetyl-L-glutamate + ATP → N-Acetyl-L-glutamyl 5-phosphate + ADP in the cytosol. Acetylglutamate kinase (EC 2.7.2.8), encoded by WP_088984915.1.
- N-Acetyl-L-glutamate 5-semialdehyde + NADP+ + Phosphate ⇌ N-Acetyl-L-glutamyl 5-phosphate + H+ + NADPH in the cytosol. N-acetyl-g-glutamyl-phosphate reductase (EC 1.2.1.38), encoded by WP_088984917.1.
- N2-Acetyl-L-ornithine + 2-Oxoglutarate ⇌ N-Acetyl-L-glutamate 5-semialdehyde + L-Glutamate in the cytosol. Acetylornithine transaminase (EC 2.6.1.11), encoded by WP_088983361.1 or WP_088984914.1.
- N-Acetyl-L-glutamate 5-semialdehyde + H2O → Acetate + L-Glutamate 5-semialdehyde in the cytosol. N-acetylornithine deacetylase, encoded by WP_088984702.1.
- L-Glutamate 5-semialdehyde → 1-Pyrroline-5-carboxylate + H+ + H2O in the cytosol. L-glutamate 5-semialdehyde dehydratase (spontaneous), spontaneous (no gene).
- 1-Pyrroline-5-carboxylate + 2 H2O + NAD+ → L-Glutamate + H+ + NADH in the cytosol. 1-pyrroline-5-carboxylate dehydrogenase (EC 1.5.1.12), encoded by WP_088980005.1 or WP_088980523.1 or WP_088981850.1.
- ATP + L-Glutamate → ADP + L-Glutamate 5-phosphate in the cytosol. Glutamate 5-kinase (EC 2.7.2.11), encoded by WP_088982006.1.
- L-Glutamate 5-phosphate + H+ + NADPH → L-Glutamate 5-semialdehyde + NADP+ + Phosphate in the cytosol. Glutamate-5-semialdehyde dehydrogenase (EC 1.2.1.41), encoded by WP_088982005.1.
- L-Glutamate 5-phosphate + H+ + NADH → L-Glutamate 5-semialdehyde + NAD+ + Phosphate in the cytosol. Glutamate 5 semialdehyde dehydrogenase (EC 1.2.1.41), encoded by WP_088982005.1.
- L-Glutamate + 2-keto-4-methylthiobutyrate → 2-Oxoglutarate + L-Methionine in the cytosol. 2-keto-4-methylthiobutyrate transamination (EC 2.6.1.5, 2.6.1.57), encoded by WP_088982628.1.
- 2-Oxoglutarate + Ornithine → L-Glutamate + L-Glutamate 5-semialdehyde in the cytosol. Ornithine transaminase (EC 2.6.1.13), encoded by WP_088985558.1 or WP_088985784.1.
- 1-Pyrroline-5-carboxylate + 2 H+ + NADPH → NADP+ + L-Proline in the cytosol. Pyrroline-5-carboxylate reductase (EC 1.5.1.2), encoded by WP_088982848.1.
- FAD + L-Proline → 1-Pyrroline-5-carboxylate + FADH2 + H+ in the cytosol. Proline dehydrogenase (EC 1.5.99.8), encoded by WP_088980005.1 or WP_088981931.1.
- 1-Pyrroline-5-carboxylate + 2 H+ + NADH → NAD+ + L-Proline in the cytosol. Pyrroline-5-carboxylate reductase(nadh) (EC 1.5.99.8), encoded by WP_088982848.1.
- H2O + NAD+ + Succinic semialdehyde → 2 H+ + NADH + Succinate in the cytosol. Succinate-semialdehyde dehydrogenase (NAD) (EC 1.2.1.24), encoded by WP_088985735.1 or (WP_088979798.1 and WP_088982382.1).
- H2O + NADP+ + Succinic semialdehyde → 2 H+ + NADPH + Succinate in the cytosol. Succinate-semialdehyde dehydrogenase (NADP) (EC 1.2.1.79), encoded by WP_088979798.1 or WP_088982382.1 or WP_088983500.1 or WP_088983509.1 or WP_088983816.1 or WP_088985735.1 or WP_088986002.1 or (WP_088979798.1 and WP_088982382.1).
- S-Adenosylmethioninamine + Putrescine → 5-Methylthioadenosine + H+ + Spermidine in the cytosol. Spermidine synthase (EC 2.5.1.16), encoded by WP_088981263.1.
- 5-Methylthioadenosine + H2O → 5-Methylthio-D-ribose + Adenine in the cytosol. Methylthioadenosine nucleosidase (EC 3.2.2.9), encoded by WP_088980596.1.
- 5-Methylthioadenosine + Phosphate → Adenine + 5-Methylthio-5-deoxy-D-ribose 1-phosphate in the cytosol. 5  methylthioadenosine phosphorylase (EC 2.4.2.28), encoded by WP_088980516.1.
- 5-Methylthio-5-deoxy-D-ribose 1-phosphate ⇌ 5-Methylthio-5-deoxy-D-ribulose 1-phosphate in the cytosol. 5-methylthioribose-1-phosphate isomerase (EC 5.3.1.23), encoded by WP_088984777.1.
- 5-Methylthio-5-deoxy-D-ribulose 1-phosphate → H2O + 2,3-diketo-5-methylthio-1-phosphopentane in the cytosol. 5-Methylthio-5-deoxy-D-ribulose 1-phosphate dehydratase (EC 4.2.1.109), no gene assigned.
- 3 H2O + 2 NAD+ + 2,3-diketo-5-methylthio-1-phosphopentane → Formate + 4 H+ + 2 NADH + Phosphate + 2-keto-4-methylthiobutyrate in the cytosol. 2,3-diketo-5-methylthio-1-phosphopentane degradation reaction, no gene assigned.
- ATP + Reduced glutathione + Spermidine → ADP + Glutathionylspermidine + H+ + Phosphate in the cytosol. Glutathionylspermidine synthetase (EC 6.3.1.8, 6.3.1.9), encoded by WP_088981930.1.
- Glutathionylspermidine + H2O → Reduced glutathione + Spermidine in the cytosol. Glutathionylspermidine amidase (EC 3.5.1.-, 3.5.1.78), encoded by WP_088981930.1.
- Ornithine → Ammonium + L-Proline in the cytosol. Ornithine cyclodeaminase (EC 4.3.1.12), encoded by WP_088980122.1.
- S-Adenosyl-L-methionine + H+ → S-Adenosylmethioninamine + CO2 in the cytosol. Adenosylmethionine decarboxylase (EC 4.1.1.50), no gene assigned.
- H2O + L-Prolinylglycine → Glycine + L-Proline in the cytosol. Aminopeptidase (pro-gly), encoded by WP_088980845.1.
- 2 ATP + L-Glutamine + H2O + Bicarbonate → 2 ADP + Carbamoyl phosphate + L-Glutamate + 2 H+ + Phosphate in the cytosol. Carbamoyl-phosphate synthase (glutamine-hydrolysing) (EC 6.3.5.5), encoded by WP_088984947.1 or WP_088984948.1.